Carbohydrate metabolism > nucleotide sugar biosynthesis > UDP-L-arabinose biosynthesis > UDP-D-xylose 4-epimerase
Vanilla planifolia, MapMan bin assignment (PLAZA 5.0)

Identifier: 3.13.7.1
Parent bin: Carbohydrate metabolism > nucleotide sugar biosynthesis > UDP-L-arabinose biosynthesis

Genes assigned to this bin (5):
HPP92_002255 HPP92_005920 HPP92_005926 HPP92_018666 HPP92_018684
